Organism: Amborella trichopoda
Source: MapMan bin assignment (PLAZA 5.0)

Genes assigned to this bin (1):
- ATR0661G349

MapMan bin: Nucleotide metabolism > deoxynucleotides > salvage pathway > multisubstrate deoxyribonucleoside kinase (TK2)
Identifier: 6.3.2.2
Parent bin: Nucleotide metabolism > deoxynucleotides > salvage pathway
